# DNA damage response > base excision repair (BER) > DNA ligase (LIG1)

Organism: Micromonas commoda
Source: MapMan bin assignment (PLAZA 5.0)

Genes assigned to this bin (1):
- MCO11G338

Identifier: 14.5.5
Parent bin: DNA damage response > base excision repair (BER)
